# Drug metabolism - cytochrome P450 - Epinephelus lanceolatus (giant grouper)
KEGG pathway ely00982
Organism: Epinephelus lanceolatus (giant grouper) (Eukaryotes > Animals > Fishes > other Teleostei)
Derived from the reference map by orthology, which does not show that the pathway is active here.
Class: Metabolism > Xenobiotics biodegradation and metabolism

Reactions
- Morphine (BAN) => Morphine-3-glucuronide. Morphine + UDP-glucuronate <=> Morphine-3-glucuronide + UDP (R08262, EC 2.4.1.17). Catalysed by glucuronosyltransferase: 117247375, 117249239, 117251829, 117251992, 117252422, 117252423, 117252424, 117252425, 117252719, 117252720, 117253768, 117253776, 117262815, ugt5d1 (117264091), 117267118, 117269264, 117269988, 117271876, ugt5g1 (117272647).
- Morphine (BAN) => Morphine-6-glucuronide. Morphine + UDP-glucuronate <=> Morphine-6-glucuronide + UDP (R08263, EC 2.4.1.17). Catalysed by glucuronosyltransferase: 117247375, 117249239, 117251829, 117251992, 117252422, 117252423, 117252424, 117252425, 117252719, 117252720, 117253768, 117253776, 117262815, ugt5d1, 117267118, 117269264, 117269988, 117271876, ugt5g1.
- Codeine (USP) => Codeine-6-glucuronide. UDP-glucuronate + Codeine <=> UDP + Codeine-6-glucuronide (R08261, EC 2.4.1.17). Catalysed by glucuronosyltransferase: 117247375, 117249239, 117251829, 117251992, 117252422, 117252423, 117252424, 117252425, 117252719, 117252720, 117253768, 117253776, 117262815, ugt5d1, 117267118, 117269264, 117269988, 117271876, ugt5g1.
- Tamoxifen (INN) => Tamoxifen N-oxide. Tamoxifen + Oxygen + NADPH + H+ <=> Tamoxifen N-oxide + NADP+ + H2O (R08266, EC 1.14.13.8). Catalysed by dimethylaniline monooxygenase (N-oxide forming) / hypotaurine monooxygenase: 117253407, 117253446, 117253488, 117253575, 117254327.
- Aldophosphamide => 4-Glutathionyl cyclophosphamide. Aldophosphamide + Glutathione <=> 4-Glutathionyl cyclophosphamide + H2O (R08280, EC 2.5.1.18). Catalysed by glutathione S-transferase: 117248013, 117248028, 117248550, 117248774, 117249424, gstt2 (117252168), gstt1a (117253230), gstt1b (117255713), 117258765, mgst2 (117261476), 117263708, 117263709, 117263710, mgst3b (117266882), mgst3a (117271687); glutathione S-transferase kappa 1: 117266307.
- Aldophosphamide => Alcophosphamide. Aldophosphamide + NADH + H+ <=> Alcophosphamide + NAD+ (R08281, EC 1.1.1.1). Catalysed by S-(hydroxymethyl)glutathione dehydrogenase / alcohol dehydrogenase: 117250600, 117260478, 117261005, 117266820, 117266984, 117266985, 117266986, 117267274, 117267546.
- Aldophosphamide => Carboxyphosphamide. Aldophosphamide + NAD+ + H2O <=> Carboxyphosphamide + NADH + H+ (R08282, EC 1.2.1.5). Catalysed by aldehyde dehydrogenase (NAD(P)+): aldh3b4 (117252520), aldh3b1 (117268400).
- Aldophosphamide => Carboxyphosphamide. Aldophosphamide + NADP+ + H2O <=> Carboxyphosphamide + NADPH + H+ (R08283, EC 1.2.1.5). Catalysed by aldehyde dehydrogenase (NAD(P)+): aldh3b4, aldh3b1.
- 2-Phenyl-1,3-propanediol monocarbamate => 3-Carbamoyl-2-phenylpropionaldehyde. 2-Phenyl-1,3-propanediol monocarbamate + NAD+ <=> 3-Carbamoyl-2-phenylpropionaldehyde + NADH + H+ (R08306, EC 1.1.1.1). Catalysed by S-(hydroxymethyl)glutathione dehydrogenase / alcohol dehydrogenase: 117250600, 117260478, 117261005, 117266820, 117266984, 117266985, 117266986, 117267274, 117267546.
- 3-Carbamoyl-2-phenylpropionaldehyde => 3-Carbamoyl-2-phenylpropionic acid. 3-Carbamoyl-2-phenylpropionaldehyde + NAD+ + H2O <=> 3-Carbamoyl-2-phenylpropionic acid + NADH + H+ (R08307, EC 1.2.1.5). Catalysed by aldehyde dehydrogenase (NAD(P)+): aldh3b4, aldh3b1.
- 4-Hydroxy-5-phenyltetrahydro-1,3-oxazin-2-one => 5-Phenyl-1,3-oxazinane-2,4-dione. 4-Hydroxy-5-phenyltetrahydro-1,3-oxazin-2-one + NAD+ <=> 5-Phenyl-1,3-oxazinane-2,4-dione + NADH + H+ (R08310, EC 1.1.1.1). Catalysed by S-(hydroxymethyl)glutathione dehydrogenase / alcohol dehydrogenase: 117250600, 117260478, 117261005, 117266820, 117266984, 117266985, 117266986, 117267274, 117267546.
- Didemethylcitalopram => Citalopram aldehyde. Didemethylcitalopram + H2O + Oxygen <=> Citalopram aldehyde + Ammonia + Hydrogen peroxide (R08348, EC 1.4.3.4). Catalysed by monoamine oxidase: maoa (117251076), 117269978.
- Citalopram aldehyde => Citalopram propionic acid. Citalopram aldehyde + H2O + Oxygen <=> Citalopram propionic acid + Hydrogen peroxide (R08349, EC 1.2.3.1). Catalysed by aldehyde oxidase: aox6 (117249798).
- Demethylcitalopram => Citalopram aldehyde. Demethylcitalopram + Oxygen + H2O <=> Citalopram aldehyde + Methylamine + Hydrogen peroxide (R08347, EC 1.4.3.4). Catalysed by monoamine oxidase: maoa, 117269978.
- Citalopram (USP/INN) => Citalopram aldehyde. Citalopram + Oxygen + H2O <=> Citalopram aldehyde + Dimethylamine + Hydrogen peroxide (R08346, EC 1.4.3.4). Catalysed by monoamine oxidase: maoa, 117269978.
